Terpenoid backbone biosynthesis - Mucilaginibacter ginkgonis
KEGG pathway mgik00900
Organism: Mucilaginibacter ginkgonis (Prokaryotes > Bacteria > Bacteroidota > Mucilaginibacter)
The steps and any description are KEGG's general ones. This genome's genes are matched to them by orthology.
Class: Metabolism > Metabolism of terpenoids and polyketides

## C5 isoprenoid biosynthesis, non-mevalonate pathway (module M00096, partly present)
(1) D-Glyceraldehyde 3-phosphate + Pyruvate <=> 1-Deoxy-D-xylulose 5-phosphate. Pyruvate + D-Glyceraldehyde 3-phosphate <=> 1-Deoxy-D-xylulose 5-phosphate + CO2 (R05636, EC 2.2.1.7). Catalysed by 1-deoxy-D-xylulose-5-phosphate synthase: GO620_011505.
(2) 1-Deoxy-D-xylulose 5-phosphate => 2-C-Methyl-D-erythritol 4-phosphate. 2-C-Methyl-D-erythritol 4-phosphate + NADP+ <=> 1-Deoxy-D-xylulose 5-phosphate + NADPH + H+ (R05688, EC 1.1.1.267). Catalysed by 1-deoxy-D-xylulose-5-phosphate reductoisomerase: GO620_006320.
(3) 2-C-Methyl-D-erythritol 4-phosphate => 4-(Cytidine 5'-diphospho)-2-C-methyl-D-erythritol. 2-C-Methyl-D-erythritol 4-phosphate + CTP <=> 4-(Cytidine 5'-diphospho)-2-C-methyl-D-erythritol + Diphosphate (R05633, EC 2.7.7.60). Catalysed by 2-C-methyl-D-erythritol 4-phosphate cytidylyltransferase: GO620_009105.
(4) 4-(Cytidine 5'-diphospho)-2-C-methyl-D-erythritol => 2-Phospho-4-(cytidine 5'-diphospho)-2-C-methyl-D-erythritol. 4-(Cytidine 5'-diphospho)-2-C-methyl-D-erythritol + ATP <=> 2-Phospho-4-(cytidine 5'-diphospho)-2-C-methyl-D-erythritol + ADP (R05634, EC 2.7.1.148). Catalysed by 4-diphosphocytidyl-2-C-methyl-D-erythritol kinase: GO620_004365.
(5) 2-Phospho-4-(cytidine 5'-diphospho)-2-C-methyl-D-erythritol => 2-C-Methyl-D-erythritol 2,4-cyclodiphosphate. 2-Phospho-4-(cytidine 5'-diphospho)-2-C-methyl-D-erythritol <=> 2-C-Methyl-D-erythritol 2,4-cyclodiphosphate + CMP (R05637, EC 4.6.1.12). Catalysed by 2-C-methyl-D-erythritol 2,4-cyclodiphosphate synthase: GO620_016250.
(6) 2-C-Methyl-D-erythritol 2,4-cyclodiphosphate => 1-Hydroxy-2-methyl-2-butenyl 4-diphosphate. 2-C-Methyl-D-erythritol 2,4-cyclodiphosphate + 2 Reduced ferredoxin <=> 1-Hydroxy-2-methyl-2-butenyl 4-diphosphate + H2O + 2 Oxidized ferredoxin (R08689, EC 1.17.7.1). Catalysed by (E)-4-hydroxy-3-methylbut-2-enyl-diphosphate synthase: ispG (GO620_016260). Alternatively: 1-Hydroxy-2-methyl-2-butenyl 4-diphosphate + H2O + Oxidized flavodoxin <=> 2-C-Methyl-D-erythritol 2,4-cyclodiphosphate + Reduced flavodoxin (R10859, EC 1.17.7.3). Catalysed by (E)-4-hydroxy-3-methylbut-2-enyl-diphosphate synthase: ispG.
(7) 1-Hydroxy-2-methyl-2-butenyl 4-diphosphate => Isopentenyl diphosphate. 1-Hydroxy-2-methyl-2-butenyl 4-diphosphate + 2 Reduced ferredoxin + 2 H+ <=> Isopentenyl diphosphate + 2 Oxidized ferredoxin + H2O (R05884, EC 1.17.7.4). Catalysed by 4-hydroxy-3-methylbut-2-en-1-yl diphosphate reductase: GO620_010395.
(8) Isopentenyl diphosphate <=> Dimethylallyl diphosphate. Reaction R01123. No gene is listed for this step.

## C10-C20 isoprenoid biosynthesis, bacteria (module M00364, partly present)
(1) Dimethylallyl diphosphate + Isopentenyl diphosphate => Geranyl diphosphate. Dimethylallyl diphosphate + Isopentenyl diphosphate <=> Diphosphate + Geranyl diphosphate (R01658, EC 2.5.1.1). Catalysed by geranylgeranyl diphosphate synthase, type II: GO620_005600.
(2) Geranyl diphosphate + Isopentenyl diphosphate => trans,trans-Farnesyl diphosphate. Geranyl diphosphate + Isopentenyl diphosphate <=> Diphosphate + trans,trans-Farnesyl diphosphate (R02003, EC 2.5.1.10). Catalysed by geranylgeranyl diphosphate synthase, type II: GO620_005600.
(3) trans,trans-Farnesyl diphosphate + Isopentenyl diphosphate => Geranylgeranyl diphosphate. trans,trans-Farnesyl diphosphate + Isopentenyl diphosphate <=> Diphosphate + Geranylgeranyl diphosphate (R02061, EC 2.5.1.29). Catalysed by geranylgeranyl diphosphate synthase, type II: GO620_005600.

## Further reactions
  Acetyl-CoA <=> Acetoacetyl-CoA. 2 Acetyl-CoA <=> CoA + Acetoacetyl-CoA (R00238, EC 2.3.1.9). Catalysed by acetyl-CoA C-acetyltransferase: GO620_005065.
  trans-Anhydromevalonate 5-phosphate => Isopentenyl phosphate. trans-Anhydromevalonate 5-phosphate <=> Isopentenyl phosphate + CO2 (R12895, EC 4.1.1.126). Catalysed by flavin prenyltransferase: GO620_005640.
  1-Hydroxy-2-methyl-2-butenyl 4-diphosphate => Dimethylallyl diphosphate. Dimethylallyl diphosphate + 2 Oxidized ferredoxin + H2O <=> 1-Hydroxy-2-methyl-2-butenyl 4-diphosphate + 2 Reduced ferredoxin + 2 H+ (R08210, EC 1.17.7.4). Catalysed by 4-hydroxy-3-methylbut-2-en-1-yl diphosphate reductase: GO620_010395.
  trans,trans-Farnesyl diphosphate => di-trans,poly-cis-Undecaprenyl diphosphate. trans,trans-Farnesyl diphosphate + 8 Isopentenyl diphosphate <=> di-trans,poly-cis-Undecaprenyl diphosphate + 8 Diphosphate (R06447, EC 2.5.1.31). Catalysed by undecaprenyl diphosphate synthase: GO620_009765.
  trans,trans-Farnesyl diphosphate => all-trans-Octaprenyl diphosphate. trans,trans-Farnesyl diphosphate + 5 Isopentenyl diphosphate <=> all-trans-Octaprenyl diphosphate + 5 Diphosphate (R09248, EC 2.5.1.90). Catalysed by octaprenyl-diphosphate synthase: GO620_012065.
